Pathway: Phenylalanine metabolism - Paracoccus mutanolyticus
KEGG pathway pmut00360
Organism: Paracoccus mutanolyticus (Prokaryotes > Bacteria > Alphaproteobacteria > Paracoccus)
Genes are placed on KEGG's reference pathway by orthology. The organism may not use every step.
Only part of this genome's gene assignments is listed here.
Class: Metabolism > Amino acid metabolism

[Reactions]
  2-(1,2-Epoxy-1,2-dihydrophenyl)acetyl-CoA <=> 2-Oxepin-2(3H)-ylideneacetyl-CoA (R09837, EC 5.3.3.18). Catalysed by 2-(1,2-epoxy-1,2-dihydrophenyl)acetyl-CoA isomerase: DPM13_16785.
  3-Oxo-5,6-dehydrosuberyl-CoA => 5-Carboxy-2-pentenoyl-CoA. 3-Oxo-5,6-dehydrosuberyl-CoA + CoA <=> 5-Carboxy-2-pentenoyl-CoA + Acetyl-CoA (R09839, EC 2.3.1.223). Catalysed by 2-(1,2-epoxy-1,2-dihydrophenyl)acetyl-CoA isomerase: DPM13_16785.
  (3S)-3-Hydroxyadipyl-CoA => 3-Oxoadipyl-CoA. (3S)-3-Hydroxyadipyl-CoA + NAD+ <=> 3-Oxoadipyl-CoA + NADH + H+ (R06941, EC 1.1.1.157). Catalysed by 3-hydroxybutyryl-CoA dehydrogenase: DPM13_10240.
  Phenylpyruvate <=> L-Phenylalanine. L-Phenylalanine + 2-Oxoglutarate <=> Phenylpyruvate + L-Glutamate (R00694, EC 2.6.1.1, 2.6.1.9). Catalysed by aspartate aminotransferase: DPM13_18890; aspartate aminotransferase: DPM13_10935; histidinol-phosphate aminotransferase: DPM13_16605.
  D-Phenylalanine => Phenylpyruvate. D-Phenylalanine + H2O + Quinone <=> Phenylpyruvate + Ammonia + Hydroquinone (R01374, EC 1.4.5.1). Catalysed by D-amino-acid dehydrogenase: DPM13_05910.
  D-Phenylalanine <=> Phenylpyruvate. D-Phenylalanine + 2-Oxoglutarate <=> Phenylpyruvate + D-Glutamate (R01582, EC 2.6.1.21). Catalysed by D-alanine transaminase: DPM13_05945.
